Lipoate biosynthesis in Caldichromatium japonicum No.7

Genome GCF_011290485.1 (Gammaproteobacteria); 2 of 3 orthologous groups present.

- LipA, Lipoate synthase (COG0320; EC 2.8.1.8): GWK36_RS12600 (WP_166271584.1, 329 aa)
- LipB, Lipoate-protein ligase B (COG0321; EC 2.3.1.181): GWK36_RS01725 (WP_210756900.1, 191 aa)
Not found in this genome: LplA (COG0095)
